Ergothioneine biosynthesis in Herbidospora solisilvae

Class: Amino-acid biosynthesis. Proteins placed by automatic annotation (unreviewed entries).

Member: glutamate--cysteine ligase (EC 6.3.2.2). Genes: egtA (GT755_25345, A0A7C9P1N3)
  L-cysteine + L-glutamate + ATP = gamma-L-glutamyl-L-cysteine + ADP + phosphate + H(+) [RHEA:13285]
Member: gamma-glutamyl hercynylcysteine S-oxide synthase (EC 1.14.99.50). Genes: egtB (GT755_25350, A0A7C9NJU9)
  gamma-L-glutamyl-L-cysteine + hercynine + O2 = gamma-L-glutamyl-hercynylcysteine S-oxide + H2O [RHEA:42672]
Member: gamma-glutamyl hercynylcysteine S-oxide hydrolase (EC 3.5.1.118). Genes: egtC (GT755_25355, A0A7C9JXQ2)
  gamma-L-glutamyl-hercynylcysteine S-oxide + H2O = S-(hercyn-2-yl)-L-cysteine S-oxide + L-glutamate [RHEA:42684]
